Organism: Homo sapiens

Components:
- ZNF780A (Zinc finger protein 780A, UniProt O75290)
- ZNF253 (Zinc finger protein 253, UniProt O75346)
- ZNF528 (Zinc finger protein 528, UniProt Q3MIS6)
- ZNF324B (Zinc finger protein 324B, UniProt Q6AW86)

hu.MAP: huMAP3_07142.1
Evidence: machine learning method evidence used in automatic assertion (ECO:0008004)

Complex: Predicted complex ZNF253-ZNF324B-ZNF528-ZNF780A
Complex Portal accession: CPX-15686